Heme biosynthesis in Actinosynnema mirum DSM 43827

Genome GCF_000023245.1 (Actinomycetota); 12 of 14 orthologous groups present.

- GlnS, Glutamyl-tRNA synthetase (COG0008; EC 6.1.1.17): AMIR_RS29790 (WP_015804701.1, 496 aa)
  tRNA(Glu) + L-glutamate + ATP = L-glutamyl-tRNA(Glu) + AMP + diphosphate
- HemA, Glutamyl-tRNA reductase (COG0373; EC 1.2.1.70): AMIR_RS33340 (WP_015805405.1, 438 aa)
  (S)-4-amino-5-oxopentanoate + tRNA(Glu) + NADP(+) = L-glutamyl-tRNA(Glu) + NADPH + H(+)
- HemL, Glutamate-1-semialdehyde aminotransferase (COG0001; EC 5.4.3.8): AMIR_RS15660 (WP_015801935.1, 875 aa), AMIR_RS33285 (WP_015805394.1, 431 aa)
  (S)-4-amino-5-oxopentanoate = 5-aminolevulinate
- HemB, Delta-aminolevulinic acid dehydratase (porphobilinogen synthase) (COG0113; EC 4.2.1.24): AMIR_RS33325 (WP_015805402.1, 324 aa)
  2 5-aminolevulinate = porphobilinogen + 2 H2O + H(+)
- HemC, Porphobilinogen deaminase (COG0181; EC 2.5.1.61): AMIR_RS33335 (WP_015805404.1, 313 aa)
  4 porphobilinogen + H2O = hydroxymethylbilane + 4 NH4(+)
- HemD, Uroporphyrinogen-III synthase (COG1587; EC 4.2.1.75): AMIR_RS04205 (WP_012783463.1, 381 aa), AMIR_RS33330 (WP_015805403.1, 510 aa)
  hydroxymethylbilane = uroporphyrinogen III + H2O
- HemE, Uroporphyrinogen-III decarboxylase (COG0407; EC 4.1.1.37): AMIR_RS07795 (WP_015800391.1, 350 aa)
  uroporphyrinogen III + 4 H(+) = coproporphyrinogen III + 4 CO2
- HemN, Coproporphyrinogen III oxidase, SAM-dependent (COG0635; EC 1.3.98.3): AMIR_RS06215 (WP_015800082.1, 404 aa), AMIR_RS24235 (WP_015803592.1, 460 aa)
  coproporphyrinogen III + 2 S-adenosyl-L-methionine = protoporphyrinogen IX + 2 5'-deoxyadenosine + 2 L-methionine + 2 CO2
- FldA, Protoporphyrinogen IX dehydrogenase (menaquionone) (COG0716; EC 1.3.5.3): AMIR_RS15070 (WP_015801822.1, 169 aa), AMIR_RS40295 (WP_015801823.1, 166 aa)
  protoporphyrinogen IX + 3 a quinone = protoporphyrin IX + 3 a quinol
- HemY, Protoporphyrinogen IX oxidase (COG1232; EC 1.3.3.4): AMIR_RS07800 (WP_015800392.1, 473 aa), AMIR_RS19100 (WP_015802597.1, 438 aa)
  protoporphyrinogen IX + 3 O2 = protoporphyrin IX + 3 H2O2
- HemH, Protoheme ferro-lyase (ferrochelatase) (COG0276; EC 4.99.1.1): AMIR_RS10945 (WP_015801016.1, 344 aa)
- CysG2, Siroheme synthase (precorrin-2 oxidase/ferrochelatase domain) (COG1648; EC 1.3.1.76): AMIR_RS29005 (WP_015804549.1, 405 aa)
  precorrin-2 + NAD(+) = sirohydrochlorin + NADH + 2 H(+)
Not found in this genome: HemF (COG0408), HemJ (COG1981)
